Lysine metabolism in Streptomyces venezuelae ATCC 15439
Subsystem of EMBL GEMs Streptomyces venezuelae ATCC 15439, a genome-scale metabolic model of Streptomyces venezuelae ATCC 15439. It holds 6 reactions and 6 genes.
The model file names no subsystems; reactions are grouped by the subsystem or pathway that their identifiers have in BiGG, VMH, KEGG or MetaCyc, so a group may be only a fragment of its pathway.

reaction | equation | compartment | EC | gene rule | PMID
Lysine oxygenase | L-Lysine + O2 → CO2 + H+ + H2O + 5-Aminopentanamide | cytosol | 1.13.12.2 | WP_055644598.1 | -
APENTAMAH | H2O + 5-Aminopentanamide → 5-Aminopentanoate + Ammonia | cytosol | 3.5.1.30 | WP_055644597.1 | -
5-aminopentanoate:2-oxoglutarate aminotransferase | 2-Oxoglutarate + 5-Aminopentanoate ⇌ L-Glutamate + 5-Oxopentanoate | cytosol | 2.6.1.48 | WP_055642662.1 | -
Glutarate-semialdehyde:NAD+ oxidoreductase | H2O + NAD+ + 5-Oxopentanoate → 2 H+ + NADH + Glutarate | cytosol | 1.2.1.20 | WP_030208785.1 or WP_055641071.1 | -
Glutaryl-CoA synthetase | ATP + CoA + Glutarate → ADP + Phosphate + Glutaryl-CoA | cytosol | 6.2.1.6 | - | -
Glutaryl-CoA dehydrogenase (citosol) | FAD + H+ + Glutaryl-CoA → Crotonoyl-CoA + CO2 + FADH2 | cytosol | 1.3.99.7 | WP_055645116.1 | -

Genes: WP_055644597.1, WP_055642662.1, WP_055645116.1, WP_055644598.1, WP_030208785.1, WP_055641071.1